MapMan bin: Cellular respiration > oxidative phosphorylation > cytochrome c oxidase complex > accessory assembly components > component COX11
Species: Davidia involucrata
Database: MapMan bin assignment (PLAZA 5.0)
Identifier: 2.4.5.2.1
Parent bin: Cellular respiration > oxidative phosphorylation > cytochrome c oxidase complex > accessory assembly components

Genes assigned to this bin (1):
- Dinv19068
